Lysine biosynthesis in Dietzia massiliensis
Subsystem of 2697499.4 (emmamglass/ProbioticsAndWomensHealth), a genome-scale metabolic model of Dietzia massiliensis. It holds 11 reactions and 23 genes.
The model file names no subsystems; reactions are grouped by the subsystem or pathway that their identifiers have in BiGG, VMH, KEGG or MetaCyc, so a group may be only a fragment of its pathway.
The model names genes by KEGG entries, such as sgg:SGGBAA2069_c18030. These are probably homologs, not this organism's own genes.

1. N-Succinyl-LL-2,6-diaminoheptanedioate amidohydrolase, EC 3.5.1.18
   N-Succinyl-L-2,6-diaminopimelate + H2O ⇌ Succinate + LL-2,6-Diaminopimelate  (cytosol)
   Genes: sgg:SGGBAA2069_c18030 or dit:C3V38_15780 or hgi:ABY42_18025

2. DAPE, EC 5.1.1.7
   LL-2,6-Diaminopimelate ⇌ meso-2,6-Diaminopimelate  (cytosol)
   Genes: dlu:A6035_08570

3. Udp-N-Acetylmuramoyl-L-Alanyl-D-Glutamate:(L)-Meso-2,6-Diaminoheptanedioate Gamma-Ligase (Adp-Forming), EC 6.3.2.13
   meso-2,6-Diaminopimelate + UDP-N-acetylmuramoyl-L-alanyl-D-glutamate + ATP → UDP-N-acetylmuramoyl-L-alanyl-D-gamma-glutamyl-meso-2-6-diaminopimelate + ADP + Phosphate + H+  (cytosol)
   Genes: dit:C3V38_12160 or dlu:A6035_16515

4. UDP-N-acetylmuramoyl-L-alanyl-D-glutamyl-meso-2,6-diaminopimeloyl-D-alanyl-D-alanine synthetase, EC 6.3.2.10, 6.3.2.15
   Ala-Ala + UDP-N-acetylmuramoyl-L-alanyl-D-gamma-glutamyl-meso-2-6-diaminopimelate + ATP ⇌ UDP-N-acetylmuramoyl-L-alanyl-D-glutamyl-6-carboxy-L-lysyl-D-alanyl- D-alanine + ADP + Phosphate + H+  (cytosol)
   Genes: erm:EYR00_14280 or net:Neut_0908 or dit:C3V38_12165 or hmo:HM1_1592 or halk:CUU95_12670

5. DAP-decarboxylase, EC 4.1.1.20
   H+ + meso-2,6-Diaminopimelate → L-Lysine + CO2  (cytosol)
   Genes: dlu:A6035_09450 or caer:CSV91_01285 or alo:CRK58265

6. N6-(L-1,3-Dicarboxypropyl)-L-Lysine:Nad+ Oxidoreductase (L-Lysine-Forming), EC 1.5.1.7
   Saccharopine + H2O + NAD ⇌ NADH + 2-Oxoglutarate + L-Lysine + H+  (cytosol)
   Genes: msm:MSMEG_4632

7. 2-Aminoadipic Aminotransferase, EC 2.6.1.39
   2-Oxoglutarate + L-2-Aminoadipate ⇌ 2-Oxoadipate + L-Glutamate  (cytosol)
   Genes: bpk:BBK_4077 or rhz:RHPLAN_47570 or ctm:Cabther_A1999

8. N-Succinyl-L-2,6-Diaminoheptanedioate:2-Oxoglutarate Amino-Transferase, EC 2.6.1.17
   2-Oxoglutarate + N-Succinyl-L-2,6-diaminopimelate ⇌ L-Glutamate + N-Succinyl-L-2-amino-6-oxopimelate  (cytosol)
   Genes: dit:C3V38_12900 or dlu:A6035_15205

9. Succinyl-Coa:2,3,4,5-Tetrahydropyridine-2,6-Dicarboxylate N-Succinyltransferase, EC 2.3.1.117
   H2O + Succinyl-CoA + tetrahydrodipicolinate ⇌ N-Succinyl-L-2-amino-6-oxopimelate + CoA  (cytosol)
   Genes: dlu:A6035_09645 or sera:Ser39006_019510

10. (S)-2,3,4,5-tetrahydropyridine-2,6-dicarboxylate:NAD(P)+ oxidoreductase, EC 1.3.1.26
   tetrahydrodipicolinate + NAD ⇌ Dihydrodipicolinate + NADH + H+  (cytosol)
   Genes: dit:C3V38_14745

11. (S)-2,3,4,5-tetrahydropyridine-2,6-dicarboxylate:NAD(P)+ oxidoreductase, EC 1.3.1.26
   NADP + tetrahydrodipicolinate ⇌ NADPH + H+ + Dihydrodipicolinate  (cytosol)
   Genes: dit:C3V38_14745

Genes: sgg:SGGBAA2069_c18030, dit:C3V38_15780, hgi:ABY42_18025, bpk:BBK_4077, rhz:RHPLAN_47570, ctm:Cabther_A1999, erm:EYR00_14280, net:Neut_0908, dit:C3V38_12165, hmo:HM1_1592, halk:CUU95_12670, dit:C3V38_12160, dlu:A6035_16515, dit:C3V38_14745, dlu:A6035_09450, caer:CSV91_01285, alo:CRK58265, dlu:A6035_09645, sera:Ser39006_019510, msm:MSMEG_4632, dit:C3V38_12900, dlu:A6035_15205, dlu:A6035_08570